Organism: Streptosporangium roseum DSM 43021. Proteins placed by automatic annotation (unreviewed entries).

Member: apolipoprotein N-acyltransferase (EC 2.3.1.269). Genes: lnt (Sros_5817, D2ASN9)
  N-terminal S-1,2-diacyl-sn-glyceryl-L-cysteinyl-[lipoprotein] + a glycerophospholipid = N-acyl-S-1,2-diacyl-sn-glyceryl-L-cysteinyl-[lipoprotein] + a 2-acyl-sn-glycero-3-phospholipid + H(+) [RHEA:48228]

Pathway: lipoprotein biosynthesis (N-acyl transfer) (protein modification) in Streptosporangium roseum DSM 43021.
